Biotin biosynthesis in Mycolicibacterium diernhoferi

Class: Cofactor biosynthesis. Proteins placed by automatic annotation (unreviewed entries).

Sub-pathway: 7,8-diaminononanoate from 8-amino-7-oxononanoate (SAM route)
Step 1 of 1: adenosylmethionine--8-amino-7-oxononanoate transaminase (EC 2.6.1.62). Genes: bioA (CRI78_04490, A0A1Q4HJA8)
  (8S)-8-amino-7-oxononanoate + S-adenosyl-L-methionine = S-adenosyl-4-methylsulfanyl-2-oxobutanoate + (7R,8S)-7,8-diammoniononanoate [RHEA:16861]

Sub-pathway: biotin from 7,8-diaminononanoate
Step 1 of 2: dethiobiotin synthase (EC 6.3.3.3). Genes: bioD (CRI78_04500, A0A1Q4HJH4)
  (7R,8S)-7,8-diammoniononanoate + CO2 + ATP = (4R,5S)-dethiobiotin + ADP + phosphate + 3 H(+) [RHEA:15805]
Step 2 of 2: biotin synthase (EC 2.8.1.6). Genes: bioB (CRI78_28205, A0A1Q4HJ97)
  (4R,5S)-dethiobiotin + (sulfur carrier)-SH + 2 reduced [2Fe-2S]-[ferredoxin] + 2 S-adenosyl-L-methionine = (sulfur carrier)-H + biotin + 2 5'-deoxyadenosine + 2 L-methionine + 2 oxidized [2Fe-2S]-[ferredoxin] [RHEA:22060]
